Organism: Oceanomicrobium pacificus. Proteins placed by automatic annotation (unreviewed entries).

Sub-pathway: L-glutamate 5-semialdehyde from L-glutamate
Step 1 of 2: glutamate 5-kinase (EC 2.7.2.11). Genes: proB (GSH16_12385, A0A6B0TY80)
  L-glutamate + ATP = L-glutamyl 5-phosphate + ADP [RHEA:14877]
Step 2 of 2: glutamate-5-semialdehyde dehydrogenase (EC 1.2.1.41). Genes: proA (GSH16_12390, A0A6B0TYZ8)
  L-glutamate 5-semialdehyde + phosphate + NADP(+) = L-glutamyl 5-phosphate + NADPH + H(+) [RHEA:19541]

Sub-pathway: L-proline from L-glutamate 5-semialdehyde
Step 1 of 1: pyrroline-5-carboxylate reductase (EC 1.5.1.2). Genes: proC (GSH16_02050, A0A6B0TTA4)
  L-proline + NAD(+) = (S)-1-pyrroline-5-carboxylate + NADH + 2 H(+) [RHEA:14105]
  L-proline + NADP(+) = (S)-1-pyrroline-5-carboxylate + NADPH + 2 H(+) [RHEA:14109]

Pathway: L-proline biosynthesis (amino-acid biosynthesis) in Oceanomicrobium pacificus.
